Pathway: Protein export - Streptomyces albireticuli
KEGG pathway salj03060
Organism: Streptomyces albireticuli (Prokaryotes > Bacteria > Actinomycetota > Streptomyces)
Derived from the reference map by orthology, which does not show that the pathway is active here.
Class: Genetic Information Processing > Folding, sorting and degradation

The protein export is the active transport of proteins from the cytoplasm to the exterior of the cell, or to the periplasmic compartment in Gram-negative bacteria. The sec dependent pathway is the general protein export system that transports newly synthesized proteins into or across the cell membrane. The translocation channel is formed from a conserved trimeric membrane protein complex, called the Sec61/SecY complex. The twin-arginine translocation (Tat) pathway is another protein transport system that transports folded proteins in bacteria, archaea, and chloroplasts. Many Tat systems comprise three functionally different membrane proteins, TatA, TatB, and TatC, but TatA and TatE seem to have overlapping functions, with TatA having by far the more important role.

## Genes
* secY (SMD11_3851): preprotein translocase subunit SecY [K03076]
* secE (SMD11_3817): preprotein translocase subunit SecE [K03073]
* secG (SMD11_5094): Preprotein translocase subunit SecG [K03075]
* secD (SMD11_5518): preprotein translocase subunit SecD [K03072]
* secF (SMD11_5519): preprotein translocase subunit SecF [K03074]
* secDF (SMD11_0071): preprotein translocase subunit SecD [K12257]
* yajC (SMD11_5517): preprotein translocase subunit YajC [K03210]
* yidC (SMD11_3437): protein translocase component YidC [K03217]
* SMD11_4332: hypothetical protein [K03217]
* secA (SMD11_4217): preprotein translocase subunit SecA [K03070; EC 7.4.2.8]
* SMD11_1971: signal recognition particle [K03106; EC 3.6.5.4]
* ftsY (SMD11_1977): cell division protein FtsY [K03110]
* arsA (SMD11_4927): arsenic ABC transporter ATPase [K01551; EC 7.3.2.7, 7.3.-.-]
* SMD11_2282: hypothetical protein [K03116]
* tatA (SMD11_5390): preprotein translocase subunit TatA [K03116]
* SMD11_2411: hypothetical protein [K03117]
* tatC (SMD11_5391): membrane protein [K03118]
* lepB (SMD11_1959): signal peptidase [K03100; EC 3.4.21.89]
* lepB (SMD11_1960): signal peptidase [K03100; EC 3.4.21.89]
* lepB (SMD11_1961): signal peptidase I [K03100; EC 3.4.21.89]
* SMD11_1962: hypothetical protein [K03100; EC 3.4.21.89]
* lepB (SMD11_6224): signal peptidase I [K03100; EC 3.4.21.89]
* SMD11_6354: hypothetical protein [K03100; EC 3.4.21.89]
* lspA (SMD11_4980): peptidase A8 [K03101; EC 3.4.23.36]
